Organism: Homarus americanus. Proteins placed by automatic annotation (unreviewed entries).

Member: cytochrome-c oxidase (EC 7.1.1.9). Genes: COI (B8X8U6), COX1 (F6KJW0), Q94WT8, Cox1-L11 (Hamer_G015691, A0A8J5JDL7), Cox1-L6 (Hamer_G027161, A0A8J5JRB4), Cox1-L1 (Hamer_G004743, A0A8J5JV91), ATPase6-L4 (Hamer_G007138, A0A8J5K0Q7), Cox1-L2 (Hamer_G004774, A0A8J5K1E7), Cox1-L14 (Hamer_G029079, A0A8J5K6K4), Cox1-L8 (Hamer_G002413, A0A8J5KEU2), Cox1-L10 (Hamer_G005552, A0A8J5MWH9), Cox1-L9 (Hamer_G002427, A0A8J5MXT7), Cox2-L1 (Hamer_G002446, A0A8J5MXU2), Cox1-L12 (Hamer_G027958, A0A8J5N3J3), Cox1-L15 (Hamer_G029751, A0A8J5N3N2), Cox1-L3 (Hamer_G009529, A0A8J5TH44)
  4 Fe(II)-[cytochrome c] + O2 + 8 H(+)(in) = 4 Fe(III)-[cytochrome c] + 2 H2O + 4 H(+)(out) [RHEA:11436]
Other members. Genes: Hamer_G016257 (A0A8J5JNV7), Cox7c-L (Hamer_G002885, A0A8J5JT29), Cox4-L (Hamer_G005039, A0A8J5K0B7), Cox5a-L (Hamer_G012520, A0A8J5N148)

Pathway: oxidative phosphorylation (energy metabolism) in Homarus americanus.
